A KEGG organism pathway
Organism: Neoundibacterium piscinae (Prokaryotes > Bacteria > Betaproteobacteria > Neoundibacterium)
The steps and any description are KEGG's general ones. This genome's genes are matched to them by orthology.

[Reactions]
- Phosphonoacetaldehyde => Acetaldehyde. Phosphonoacetaldehyde + H2O <=> Acetaldehyde + Orthophosphate (R00747, EC 3.11.1.1). Catalysed by phosphonoacetaldehyde hydrolase: EJG51_013510.
- alpha-D-Ribose 1-methylphosphonate 5-triphosphate => alpha-D-Ribose 1-methylphosphonate 5-phosphate. alpha-D-Ribose 1-methylphosphonate 5-triphosphate + H2O <=> alpha-D-Ribose 1-methylphosphonate 5-phosphate + Diphosphate (R10186, EC 3.6.1.63). Catalysed by alpha-D-ribose 1-methylphosphonate 5-triphosphate diphosphatase: EJG51_014305.
- 2-Aminoethylphosphonate => Phosphonoacetaldehyde. 2-Aminoethylphosphonate + Pyruvate <=> Phosphonoacetaldehyde + L-Alanine (R04152, EC 2.6.1.37). Catalysed by 2-aminoethylphosphonate-pyruvate transaminase: EJG51_013505.
- N-Monomethyl-2-aminoethylphosphonate => Phosphonoacetaldehyde. N-Monomethyl-2-aminoethylphosphonate + Oxygen + H2O <=> Phosphonoacetaldehyde + Methylamine + Hydrogen peroxide (R13384, EC 1.5.3.27). Catalysed by 2-(methylaminoethyl)phosphonate oxidase: EJG51_013515.
- 2-Aminoethylphosphonate => Phosphonoacetaldehyde. 2-Aminoethylphosphonate + Oxygen + H2O <=> Phosphonoacetaldehyde + Ammonia + Hydrogen peroxide (R13389, EC 1.5.3.27). Catalysed by 2-(methylaminoethyl)phosphonate oxidase: EJG51_013515.

This pathway is Phosphonate and phosphinate metabolism - Neoundibacterium piscinae.
KEGG pathway upi00440
Class: Metabolism > Metabolism of other amino acids
